# RNA processing > messenger ribonucleoparticle (mRNP) export > TREX-2 mRNP trafficking complex > component DSS1/Sem1

Organism: Physcomitrium patens
Source: MapMan bin assignment (PLAZA 5.0)

Genes assigned to this bin (1):
- Pp3c21_21490

Identifier: 16.10.2.4
Parent bin: RNA processing > messenger ribonucleoparticle (mRNP) export > TREX-2 mRNP trafficking complex
